Transport, Outer Membrane in Vibrio natriegens NBRC 15636 = ATCC 14048 = DSM 759
Subsystem of Vibrio-natriegens-ATCC_14048-M9 (27410/27410-group-assigment-12), a genome-scale metabolic model of Vibrio natriegens NBRC 15636 = ATCC 14048 = DSM 759. It holds 48 reactions and 20 genes.
The model file names no subsystems; reactions are grouped by the subsystem or pathway that their identifiers have in BiGG, VMH, KEGG or MetaCyc, so a group may be only a fragment of its pathway.

1. 1,4-alpha-D-glucan transport via diffusion (extracellular to periplasm) irreversible (14GLUCANtexi), EC 2.4.1.161
   1,4-alpha-D-glucan [extracellular space] → 1,4-alpha-D-glucan [periplasm]
   Genes: WP_014235001.1

2. 3,4DHBZt2 (3_4DHBZt2)
   3,4-Dihydroxybenzoate [extracellular space] ⇌ 3,4-Dihydroxybenzoate [periplasm]
   Genes: WP_020336390.1

3. 3-methylbutanoic acid transport via diffusion (extracellular to periplasm) (3MBtex)
   3-Methylbutanoic acid [extracellular space] ⇌ 3-Methylbutanoic acid [periplasm]
   Genes: WP_014231597.1 or WP_020335677.1

4. 4-hydroxybenzaldehyde transport via diffusion (extracellular to periplasm) (4HBALDtex)
   4-Hydroxybenzaldehyde [extracellular space] ⇌ 4-Hydroxybenzaldehyde [periplasm]
   Genes: WP_014231597.1 or WP_020335677.1

5. 4-Hydroxybenzoate transport (extracellular) (4HBZtex)
   4-Hydroxybenzoate [extracellular space] ⇌ 4-Hydroxybenzoate [periplasm]
   Genes: WP_014231597.1 or WP_020335677.1

6. Adenosine transport via diffusion (extracellular to periplasm) (ADNtex)
   Adenosine [extracellular space] ⇌ Adenosine [periplasm]
   Genes: WP_020334302.1

7. Arsenate transporter (extracellular to periplasm) (ASO4tex)
   Arsenate [extracellular space] ⇌ Arsenate [periplasm]
   Genes: WP_014231597.1 or WP_020335677.1

8. Butanol transport via diffusion (extracellular to periplasm) (BTOHtex)
   Butanol [extracellular space] ⇌ Butanol [periplasm]
   Genes: WP_014231597.1 or WP_020335677.1

9. Benzoate transport via diffusion (extracellular to periplasm) (BZtex)
   Benzoate [extracellular space] ⇌ Benzoate [periplasm]
   Genes: WP_014231597.1 or WP_020335677.1

10. Chloramphenicol transport via TolC system (CMtpp)
   Chloramphenicol [periplasm] + H+ [periplasm] → H+ [cytosol] + Chloramphenicol [extracellular space]
   Genes: (WP_014230771.1 and WP_014231449.1) or (WP_014230771.1 and WP_020332918.1) or (WP_014231449.1 and WP_020332918.1) or (WP_014230771.1 and WP_014231449.1 and WP_020332918.1)

11. Cromate transport via diffusion (extracellular to periplasm) (CRO4tex)
   Chromate [extracellular space] ⇌ Chromate [periplasm]
   Genes: WP_014231597.1 or WP_020335677.1

12. Deoxyadenosine transport via diffusion (extracellular to periplasm) (DADNtex)
   Deoxyadenosine [extracellular space] ⇌ Deoxyadenosine [periplasm]
   Genes: WP_020334302.1

13. Deoxycytidine transport via diffusion (extracellular to periplasm) (DCYTtex)
   Deoxycytidine [extracellular space] ⇌ Deoxycytidine [periplasm]
   Genes: WP_020334302.1

14. Fatty acid (dodecanoate) transport via facilitated irreversible diffusion (extracellular to periplasm) (DDCAtexi)
   Dodecanoate (n-C12:0) [extracellular space] → Dodecanoate (n-C12:0) [periplasm]
   Genes: WP_020334905.1

15. Doxorubicin transport via TolC system (DOXRBCNtpp)
   Doxorubicin [periplasm] + H+ [periplasm] → H+ [cytosol] + Doxorubicin [extracellular space]
   Genes: (WP_014230771.1 and WP_014231449.1) or (WP_014230771.1 and WP_020332918.1) or (WP_014231449.1 and WP_020332918.1) or (WP_014230771.1 and WP_014231449.1 and WP_020332918.1)

16. Deoxyuridine transport via diffusion (extracellular to periplasm) (DURItex)
   Deoxyuridine [extracellular space] ⇌ Deoxyuridine [periplasm]
   Genes: WP_020334302.1

17. Ferric-dicitrate transport via ton system (extracellular) (FE3DCITtonex)
   Fe(III)dicitrate [extracellular space] + H+ [periplasm] → H+ [cytosol] + Fe(III)dicitrate [periplasm]
   Genes: (WP_014231360.1 and WP_014231361.1 and WP_020334031.1) or (WP_014231360.1 and WP_014231361.1 and WP_020334635.1 and WP_049873777.1)

18. Fe-enterobactin transport via ton system (extracellular) (FEENTERtonex)
   Fe-enterobactin [extracellular space] + H+ [periplasm] → H+ [cytosol] + Fe-enterobactin [periplasm]
   Genes: (WP_014231360.1 and WP_014231361.1) or (WP_014231360.1 and WP_014231361.1 and WP_020334635.1)

19. Fusidic acid transport via TolC system (FUSAtpp)
   Fusidic acid [periplasm] + H+ [periplasm] → H+ [cytosol] + Fusidic acid [extracellular space]
   Genes: (WP_014230771.1 and WP_014231449.1) or (WP_014230771.1 and WP_020332918.1) or (WP_014231449.1 and WP_020332918.1) or (WP_014230771.1 and WP_014231449.1 and WP_020332918.1)

20. Guanine transport via diffusion (extracellular to periplasm) (GUAtex)
   Guanine [extracellular space] ⇌ Guanine [periplasm]
   Genes: WP_014231597.1 or WP_020334302.1 or WP_020335677.1

21. Bicarbonate transport via diffusion (extracellular to periplasm) (HCO3tex)
   Bicarbonate [extracellular space] ⇌ Bicarbonate [periplasm]

22. Hexadecanoate transport via facilitated irreversible diffusion (extracellular to periplasm) (HDCAtexi)
   Hexadecanoate (n-C16:0) [extracellular space] → Hexadecanoate (n-C16:0) [periplasm]
   Genes: WP_020334905.1

23. Hexadecenoate transport via facilitated irreversible diffusion (extracellular to periplasm) (HDCEAtexi)
   Hexadecenoate (n-C16:1) [extracellular space] → Hexadecenoate (n-C16:1) [periplasm]
   Genes: WP_020334905.1

24. 4-hydroxyphenylacetate transport via diffusion (extracellular to periplasm) (HPAtex)
   4-Hydroxyphenylacetate [extracellular space] ⇌ 4-Hydroxyphenylacetate [periplasm]
   Genes: WP_020333911.1 or WP_020334970.1 or WP_020335310.1

25. Inosine transport via diffusion (extracellular to periplasm) (INStex)
   Inosine [extracellular space] ⇌ Inosine [periplasm]
   Genes: WP_020334302.1

26. L-cysteate transport via ABC system  (extracellular to periplasm) (LCYSTtex)
   L-Cysteate [extracellular space] ⇌ L-Cysteate [periplasm]
   Genes: WP_014231597.1 or WP_020335677.1

27. Maltohexaose transport via diffusion (extracellular to periplasm) irreversible (MALTHXtexi)
   Maltohexaose [extracellular space] → Maltohexaose [periplasm]
   Genes: WP_014235001.1

28. MaltopentaoseMaltotriose transport via diffusion (extracellular to periplasm) irreversible (MALTPTtexi)
   Maltopentaose [extracellular space] → Maltopentaose [periplasm]
   Genes: WP_014235001.1

29. MaltoseMaltotriose transport via diffusion (extracellular to periplasm) irreversible (MALTtexi)
   Maltose [extracellular space] → Maltose [periplasm]
   Genes: WP_014235001.1

30. Maltotriose transport via diffusion (extracellular to periplasm) irreversible (MALTTRtexi)
   Maltotriose [extracellular space] → Maltotriose [periplasm]
   Genes: WP_014235001.1

31. MaltotetraoseMaltotriose transport via diffusion (extracellular to periplasm) irreversible (MALTTTRtexi)
   Maltotetraose [extracellular space] → Maltotetraose [periplasm]
   Genes: WP_014235001.1

32. Minocycline transport via TolC system (MINCYCtpp)
   H+ [periplasm] + Minocycline [periplasm] → H+ [cytosol] + Minocycline [extracellular space]
   Genes: (WP_014230771.1 and WP_014231449.1) or (WP_014230771.1 and WP_020332918.1) or (WP_014231449.1 and WP_020332918.1) or (WP_014230771.1 and WP_014231449.1 and WP_020332918.1)

33. Nitrogen exchange, diffusion (extra-organism to periplasm) (N2tex)
   Nitrogen [extracellular space] ⇌ Nitrogen [periplasm]
   Genes: WP_014231597.1 or WP_020335677.1

34. Octadecanoate transport via facilitated irreversible diffusion (extracellular to periplasm) (OCDCAtexi)
   Octadecanoate (n-C18:0) [extracellular space] → Octadecanoate (n-C18:0) [periplasm]
   Genes: WP_020334905.1

35. Octadecenoate (n-C18:1) transport via facilitated irreversible diffusion (extracellular to periplasm) (OCDCEAtexi)
   Octadecenoate (n-C18:1) [extracellular space] → Octadecenoate (n-C18:1) [periplasm]
   Genes: WP_020334905.1

36. Oxalate:Formate antiporter (extracellular to periplasm) (OXFOtex)
   Oxalate [extracellular space] ⇌ Oxalate [periplasm]
   Genes: WP_014231597.1 or WP_020335677.1

37. Protoheme transport irreversible out via diffusion (periplasm to extracellular) (PHEMEtiex)
   Protoheme [periplasm] → Protoheme [extracellular space]

38. Propanol transport via diffusion (extracellular to periplasm) (PPOHtex)
   1-Propanol [extracellular space] ⇌ 1-Propanol [periplasm]
   Genes: WP_014231597.1 or WP_020335677.1

39. Salmochelin S4 Fe III transport via ton system extracellular (SALCHS4FEtonex)
   H+ [periplasm] + Salmochelin-S4-Fe-III [extracellular space] → H+ [cytosol] + Salmochelin-S4-Fe-III [periplasm]
   Genes: (WP_020333503.1 and WP_020334732.1) or (WP_014231360.1 and WP_014231361.1 and WP_020334635.1) or (WP_014231360.1 and WP_014231361.1 and WP_020333489.1 and WP_020334635.1)

40. Toluene  outer membrane porin transport (TOLtex)
   Toluene [extracellular space] ⇌ Toluene [periplasm]
   Genes: WP_014231597.1 or WP_020335677.1

41. Tetradecanoate transport via facilitated irreversible diffusion (extracellular to periplasm) (TTDCAtexi)
   Tetradecanoate (n-C14:0) [extracellular space] → Tetradecanoate (n-C14:0) [periplasm]
   Genes: WP_020334905.1

42. Tetradecenoate transport via facilitated irreversible diffusion (extracellular to periplasm) (TTDCEAtexi)
   Tetradecenoate (n-C14:1) [extracellular space] → Tetradecenoate (n-C14:1) [periplasm]
   Genes: WP_020334905.1

43. Tetracycline transport via TolC system (TTRCYCtpp)
   H+ [periplasm] + Tetracycline [periplasm] → H+ [cytosol] + Tetracycline [extracellular space]
   Genes: (WP_014230771.1 and WP_014231449.1) or (WP_014230771.1 and WP_020332918.1) or (WP_014231449.1 and WP_020332918.1) or (WP_014230771.1 and WP_014231449.1 and WP_020332918.1)

44. Uridine transport via diffusion (extracellular to periplasm) (URItex)
   Uridine [extracellular space] ⇌ Uridine [periplasm]
   Genes: WP_020334302.1

45. Novobiocin transport via diffusion (extracellular to periplasm) (NOVBCNtex)
   Novobiocin [extracellular space] ⇌ Novobiocin [periplasm]
   Genes: none (spontaneous)

46. Novobiocin transport via TolC system (NOVBCNtpp)
   H+ [periplasm] + Novobiocin [periplasm] → H+ [cytosol] + Novobiocin [extracellular space]
   Genes: (WP_014230771.1 and WP_014231449.1) or (WP_014230771.1 and WP_020332918.1) or (WP_014231449.1 and WP_020332918.1) or (WP_014230771.1 and WP_014231449.1 and WP_020332918.1)

47. Rifampin transport via diffusion (extracellular to periplasm) (RFAMPtex)
   Rifampin [extracellular space] ⇌ Rifampin [periplasm]
   Genes: none (spontaneous)

48. Rifampin transport via TolC system (RFAMPtpp)
   H+ [periplasm] + Rifampin [periplasm] → H+ [cytosol] + Rifampin [extracellular space]
   Genes: (WP_014230771.1 and WP_014231449.1) or (WP_014230771.1 and WP_020332918.1) or (WP_014231449.1 and WP_020332918.1) or (WP_014230771.1 and WP_014231449.1 and WP_020332918.1)

Genes: WP_014235001.1, WP_020336390.1, WP_014231597.1, WP_020335677.1, WP_020334302.1, WP_014230771.1, WP_014231449.1, WP_020332918.1, WP_020334905.1, WP_014231360.1, WP_014231361.1, WP_020334031.1, WP_020334635.1, WP_049873777.1, WP_020333911.1, WP_020334970.1, WP_020335310.1, WP_020333503.1, WP_020334732.1, WP_020333489.1